Organism: Vibrio mimicus. Proteins placed by automatic annotation (unreviewed entries).

Other members. Genes: efp (AL544_012350, A0A1D8S841)

Pathway: polypeptide chain elongation (protein biosynthesis) in Vibrio mimicus.
